Aromatic amino acid biosynthesis in Pseudanabaena PCC 7367

Genome GCF_000317065.1 (Cyanobacteriota); 17 of 23 orthologous groups present.

- AroGA, 3-deoxy-D-arabino-heptulosonate 7-phosphate (DAHP) synthase (COG2876; EC 2.5.1.54): PSE7367_RS12990 (WP_015165816.1, 351 aa)
  D-erythrose 4-phosphate + phosphoenolpyruvate + H2O = 7-phospho-2-dehydro-3-deoxy-D-arabino-heptonate + phosphate
- AroB, 3-dehydroquinate synthetase (COG0337; EC 4.2.3.4): PSE7367_RS15865 (WP_041698549.1, 377 aa)
  7-phospho-2-dehydro-3-deoxy-D-arabino-heptonate = 3-dehydroquinate + phosphate
- AroQ, 3-dehydroquinate dehydratase (COG0757; EC 4.2.1.10): PSE7367_RS09735 (WP_015165193.1, 144 aa)
  3-dehydroquinate = 3-dehydroshikimate + H2O
- AroE, Shikimate 5-dehydrogenase (COG0169; EC 1.1.1.25): PSE7367_RS13875 (WP_015165989.1, 291 aa)
  shikimate + NADP(+) = 3-dehydroshikimate + NADPH + H(+)
- AroK, Shikimate kinase (COG0703; EC 2.7.1.71): PSE7367_RS13745 (WP_015165967.1, 196 aa)
  shikimate + ATP = 3-phosphoshikimate + ADP + H(+)
- AroA, 5-enolpyruvylshikimate-3-phosphate synthase (COG0128; EC 2.5.1.19): PSE7367_RS11605 (WP_320056818.1, 445 aa)
  3-phosphoshikimate + phosphoenolpyruvate = 5-O-(1-carboxyvinyl)-3-phosphoshikimate + phosphate
- AroC, Chorismate synthase (COG0082; EC 4.2.3.5): PSE7367_RS15390 (WP_015166276.1, 358 aa)
  5-O-(1-carboxyvinyl)-3-phosphoshikimate = chorismate + phosphate
- AroH, Chorismate mutase AroH (COG4401; EC 5.4.99.5): PSE7367_RS13150 (WP_015165848.1, 127 aa)
  chorismate = prephenate
- PheA2, Prephenate dehydratase (COG0077; EC 4.2.1.51): PSE7367_RS12280 (WP_015165671.1, 320 aa)
  prephenate + H(+) = 3-phenylpyruvate + CO2 + H2O
- TyrA, Prephenate dehydrogenase (COG0287; EC 1.3.1.12): PSE7367_RS09110 (WP_015165072.1, 323 aa)
  prephenate + NAD(+) = 3-(4-hydroxyphenyl)pyruvate + CO2 + NADH
- TrpE, Anthranilate/para-aminobenzoate synthases component I (COG0147): PSE7367_RS04250 (WP_015164130.1, 530 aa), PSE7367_RS07695 (WP_015164806.1, 468 aa)
- PabA, Anthranilate/para-aminobenzoate synthase component II (glutamine amidotransferase) (COG0512): PSE7367_RS15990 (WP_015166394.1, 197 aa)
- TrpD, Anthranilate phosphoribosyltransferase glycosyltransferase domain (COG0547; EC 2.4.2.18): PSE7367_RS06390 (WP_015164558.1, 344 aa), PSE7367_RS11740 (WP_015165559.1, 377 aa)
  N-(5-phospho-beta-D-ribosyl)anthranilate + diphosphate = 5-phospho-alpha-D-ribose 1-diphosphate + anthranilate
- TrpF, Phosphoribosylanthranilate isomerase (COG0135; EC 5.3.1.24): PSE7367_RS14135 (WP_015166037.1, 259 aa)
  N-(5-phospho-beta-D-ribosyl)anthranilate = 1-(2-carboxyphenylamino)-1-deoxy-D-ribulose 5-phosphate
- TrpC, Indole-3-glycerol phosphate synthase (COG0134; EC 4.1.1.48): PSE7367_RS17835 (WP_015166735.1, 294 aa)
  1-(2-carboxyphenylamino)-1-deoxy-D-ribulose 5-phosphate + H(+) = (1S,2R)-1-C-(indol-3-yl)glycerol 3-phosphate + CO2 + H2O
- TrpA, Tryptophan synthase alpha chain (COG0159; EC 4.2.1.20): PSE7367_RS07500 (WP_198013450.1, 264 aa)
  (1S,2R)-1-C-(indol-3-yl)glycerol 3-phosphate + L-serine = D-glyceraldehyde 3-phosphate + L-tryptophan + H2O
- TrpB, Tryptophan synthase beta chain (COG0133; EC 4.2.1.20): PSE7367_RS17745 (WP_015166720.1, 420 aa)
  (1S,2R)-1-C-(indol-3-yl)glycerol 3-phosphate + L-serine = D-glyceraldehyde 3-phosphate + L-tryptophan + H2O
Not found in this genome: AroG1 (COG0722), AroG2 (COG3200), AroD (COG0710), AroK2 (COG1685), PheA (COG1605), TrpB2 (COG1350)
